S-adenosyl-L-methionine biosynthesis in Eisenbergiella massiliensis

Class: Amino-acid biosynthesis. Proteins placed by automatic annotation (unreviewed entries).

Sub-pathway: S-adenosyl-L-methionine from L-methionine
Step 1 of 1: methionine adenosyltransferase (EC 2.5.1.6). Genes: metK (DXC51_15105, A0A3E3I3C6)
  L-methionine + ATP + H2O = S-adenosyl-L-methionine + phosphate + diphosphate [RHEA:21080]
